One subsystem of AGORA2 Pseudomonas stutzeri ATCC 17588 LMG 11199, a genome-scale metabolic model of Pseudomonas stutzeri ATCC 17588 LMG 11199, version 2.01: 9 reactions and 20 genes.
Reactions are grouped by the subsystem they have in other AGORA2 strains.

1. aldehyde dehydrogenase (aminoacetaldehyde, nad[c]), EC 1.2.1.3
   Aminoacetaldehyde + H2O + NAD+ ⇌ Glycine + 2 H+ + NADH  (cytoplasm)
   Genes: Psudomonas_stutzeri_ATCC_17588_LMG_11199__.RAST.CDS.279 or Psudomonas_stutzeri_ATCC_17588_LMG_11199__.RAST.CDS.619 or Psudomonas_stutzeri_ATCC_17588_LMG_11199__.RAST.CDS.3202

2. Acetyl-CoA:carbon-dioxide ligase (ADP-forming), EC 6.4.1.2
   Acetyl-CoA + Carboxybiotin-carboxyl-carrier protein → Holocarboxylase (biotin covalent bound to Lys residue of apoC) + Malonyl-CoA  (cytoplasm)
   Genes: Psudomonas_stutzeri_ATCC_17588_LMG_11199__.RAST.CDS.2878 and Psudomonas_stutzeri_ATCC_17588_LMG_11199__.RAST.CDS.1083

3. acetate kinase, EC 2.7.2.1
   Acetate + ATP ⇌ Acetyl phosphate + ADP  (cytoplasm)
   Genes: Psudomonas_stutzeri_ATCC_17588_LMG_11199__.RAST.CDS.1549

4. phosphotransacetylase, EC 2.3.1.8
   Acetyl-CoA + phosphate ⇌ Acetyl phosphate + CoA  (cytoplasm)
   Genes: Psudomonas_stutzeri_ATCC_17588_LMG_11199__.RAST.CDS.1550

5. 2-Oxogluterate synthase, EC 1.2.4.2, 1.8.1.4, 2.3.1.61
   CO2 + NADH + Succinyl-CoA → 2-Oxoglutarate + CoA + NAD+  (cytoplasm)
   Genes: Psudomonas_stutzeri_ATCC_17588_LMG_11199__.RAST.CDS.2990 or Psudomonas_stutzeri_ATCC_17588_LMG_11199__.RAST.CDS.2992 or Psudomonas_stutzeri_ATCC_17588_LMG_11199__.RAST.CDS.2991

6. alcohol dehydrogenase (glycerol), EC 1.1.1.1
   D-Glyceraldehyde + H+ + NADH ⇌ Glycerol + NAD+  (cytoplasm)
   Genes: Psudomonas_stutzeri_ATCC_17588_LMG_11199__.RAST.CDS.2056 or Psudomonas_stutzeri_ATCC_17588_LMG_11199__.RAST.CDS.2225 or Psudomonas_stutzeri_ATCC_17588_LMG_11199__.RAST.CDS.58 or Psudomonas_stutzeri_ATCC_17588_LMG_11199__.RAST.CDS.3209 or Psudomonas_stutzeri_ATCC_17588_LMG_11199__.RAST.CDS.497 or Psudomonas_stutzeri_ATCC_17588_LMG_11199__.RAST.CDS.1795

7. phosphoenolpyruvate carboxylase, reversible, EC 4.1.1.31
   H+ + Oxaloacetate + phosphate ⇌ CO2 + H2O + Phosphoenolpyruvate  (cytoplasm)
   Genes: Psudomonas_stutzeri_ATCC_17588_LMG_11199__.RAST.CDS.2346

8. Hydroxyacylglutathione Hydrolase, EC 3.1.2.6
   H2O + (R)-S-lactoylglutathionate(1-) → Reduced glutathione + H+ + D-lactate  (cytoplasm)
   Genes: Psudomonas_stutzeri_ATCC_17588_LMG_11199__.RAST.CDS.1763 or Psudomonas_stutzeri_ATCC_17588_LMG_11199__.RAST.CDS.3387

9. Lactoylglutathione Lyase, EC 4.4.1.5
   Reduced glutathione + methylglyoxal → (R)-S-lactoylglutathionate(1-)  (cytoplasm)
   Genes: Psudomonas_stutzeri_ATCC_17588_LMG_11199__.RAST.CDS.1468

Subsystem: Pyruvate metabolism